IMP biosynthesis via de novo pathway in Acetanaerobacterium elongatum

Class: Purine metabolism. Proteins placed by automatic annotation (unreviewed entries).

Sub-pathway: N(1)-(5-phospho-D-ribosyl)glycinamide from 5-phospho-alpha-D-ribose 1-diphosphate
Step 1 of 2: amidophosphoribosyltransferase (EC 2.4.2.14). Genes: purF (SAMN05192585_11428, A0A1G9ZUC9)
  5-phospho-beta-D-ribosylamine + L-glutamate + diphosphate = 5-phospho-alpha-D-ribose 1-diphosphate + L-glutamine + H2O [RHEA:14905]
Step 2 of 2: phosphoribosylamine--glycine ligase (EC 6.3.4.13). Genes: purD (SAMN05192585_11422, A0A1G9ZRU7)
  5-phospho-beta-D-ribosylamine + glycine + ATP = N(1)-(5-phospho-beta-D-ribosyl)glycinamide + ADP + phosphate + H(+) [RHEA:17453]

Sub-pathway: N(2)-formyl-N(1)-(5-phospho-D-ribosyl)glycinamide from N(1)-(5-phospho-D-ribosyl)glycinamide (10-formyl THF route)
Step 1 of 1: phosphoribosylglycinamide formyltransferase 1 (EC 2.1.2.2). Genes: purN (SAMN05192585_11426, A0A1G9ZRR1)
  N(1)-(5-phospho-beta-D-ribosyl)glycinamide + (6R)-10-formyltetrahydrofolate = N(2)-formyl-N(1)-(5-phospho-beta-D-ribosyl)glycinamide + (6S)-5,6,7,8-tetrahydrofolate + H(+) [RHEA:15053]

Sub-pathway: 5-amino-1-(5-phospho-D-ribosyl)imidazole from N(2)-formyl-N(1)-(5-phospho-D-ribosyl)glycinamide
Step 2 of 2: phosphoribosylformylglycinamidine cyclo-ligase (EC 6.3.3.1). Genes: purM (SAMN05192585_11427, A0A1G9ZSC9)
  2-formamido-N(1)-(5-O-phospho-beta-D-ribosyl)acetamidine + ATP = 5-amino-1-(5-phospho-beta-D-ribosyl)imidazole + ADP + phosphate + H(+) [RHEA:23032]

Sub-pathway: 5-amino-1-(5-phospho-D-ribosyl)imidazole-4-carboxylate from 5-amino-1-(5-phospho-D-ribosyl)imidazole (N5-CAIR route)
Step 2 of 2: 5-(carboxyamino)imidazole ribonucleotide mutase (EC 5.4.99.18). Genes: purE (SAMN05192585_11430, A0A1G9ZU12)
  5-carboxyamino-1-(5-phospho-D-ribosyl)imidazole + H(+) = 5-amino-1-(5-phospho-D-ribosyl)imidazole-4-carboxylate [RHEA:13193]

Sub-pathway: 5-amino-1-(5-phospho-D-ribosyl)imidazole-4-carboxamide from 5-amino-1-(5-phospho-D-ribosyl)imidazole-4-carboxylate
Step 1 of 2: phosphoribosylaminoimidazolesuccinocarboxamide synthase (EC 6.3.2.6). Genes: purC (SAMN05192585_11429, A0A1G9ZSR2)
  5-amino-1-(5-phospho-D-ribosyl)imidazole-4-carboxylate + L-aspartate + ATP = (2S)-2-[5-amino-1-(5-phospho-beta-D-ribosyl)imidazole-4-carboxamido]succinate + ADP + phosphate + 2 H(+) [RHEA:22628]
Step 2 of 2: adenylosuccinate lyase (EC 4.3.2.2). Genes: SAMN05192585_11723 (A0A1H0ARU3)
  (2S)-2-[5-amino-1-(5-phospho-beta-D-ribosyl)imidazole-4-carboxamido]succinate = 5-amino-1-(5-phospho-beta-D-ribosyl)imidazole-4-carboxamide + fumarate [RHEA:23920]
  N(6)-(1,2-dicarboxyethyl)-AMP = fumarate + AMP [RHEA:16853]
